L-cysteine biosynthesis in Bacillus cytotoxicus NVH 391-98

Class: Amino-acid biosynthesis. Proteins placed by automatic annotation (unreviewed entries).

Sub-pathway: L-cysteine from L-serine
Step 1 of 2: serine O-acetyltransferase (EC 2.3.1.30). Genes: Bcer98_0083 (A7GK00)
  L-serine + acetyl-CoA = O-acetyl-L-serine + CoA [RHEA:24560]
Step 2 of 2: cysteine synthase (EC 2.5.1.47). Genes: Bcer98_0063 (A7GJY0), Bcer98_1438 (A7GNP9)
  O-acetyl-L-serine + hydrogen sulfide = L-cysteine + acetate [RHEA:14829]
